Organism: Capsicum annuum
Source: MapMan bin assignment (PLAZA 5.0)

Genes assigned to this bin (1):
- CAN.G1013.29

MapMan bin: Cell cycle organisation > DNA replication > initiation > GINS DNA replication fork maintenance complex > component PSF2
Identifier: 13.2.2.5.2
Parent bin: Cell cycle organisation > DNA replication > initiation > GINS DNA replication fork maintenance complex
